1,4-dihydroxy-2-naphthoate biosynthesis in Xanthobacter versatilis

Class: Quinol/quinone metabolism. Proteins placed by automatic annotation (unreviewed entries).

Sub-pathway: 1,4-dihydroxy-2-naphthoate from chorismate
Step 6 of 7: 1,4-dihydroxy-2-naphthoyl-CoA synthase (EC 4.1.3.36). Genes: menB (Xaut_0912, A7IDS0)
  2-succinylbenzoyl-CoA + H(+) = 1,4-dihydroxy-2-naphthoyl-CoA + H2O [RHEA:26562]
